Organism: Domibacillus epiphyticus. Proteins placed by automatic annotation (unreviewed entries).

Sub-pathway: dimethylallyl diphosphate from (2E)-4-hydroxy-3-methylbutenyl diphosphate
Step 1 of 1: 4-hydroxy-3-methylbut-2-enyl diphosphate reductase (EC 1.17.7.4). Genes: ispH (BTO28_06855, A0A1V2A9J2)
  isopentenyl diphosphate + 2 oxidized [2Fe-2S]-[ferredoxin] + H2O = (2E)-4-hydroxy-3-methylbut-2-enyl diphosphate + 2 reduced [2Fe-2S]-[ferredoxin] + 2 H(+) [RHEA:24488]
  dimethylallyl diphosphate + 2 oxidized [2Fe-2S]-[ferredoxin] + H2O = (2E)-4-hydroxy-3-methylbut-2-enyl diphosphate + 2 reduced [2Fe-2S]-[ferredoxin] + 2 H(+) [RHEA:24825]

Pathway: dimethylallyl diphosphate biosynthesis (isoprenoid biosynthesis) in Domibacillus epiphyticus.
